KBase model GCF_000306765.2: Galactose metabolism
Organism: Haloferax mediterranei ATCC 33500
3 reactions and 9 genes.
The model file names no subsystems; reactions are grouped by the subsystem or pathway that their identifiers have in BiGG, VMH, KEGG or MetaCyc, so a group may be only a fragment of its pathway.

1. UDPglucose 4-epimerase, EC 5.1.3.2
   UDP-glucose <=> UDP-galactose  (cytosol)
   Genes: HFX_RS16965 and azf [HFX_RS02350] and HFX_RS01525 and HFX_RS00530 and HFX_RS05765 and HFX_RS08010 and HFX_RS12815

2. sucrose glucohydrolase, EC 3.2.1.10, 3.2.1.20, 3.2.1.48
   H2O + Sucrose => D-Glucose + D-Fructose  (cytosol)
   Genes: HFX_RS05085

3. ATP:D-galactose 1-phosphotransferase, EC 2.7.1.6
   ATP + Galactose <=> ADP + H+ + D-Galactose 1-phosphate  (cytosol)
   Genes: galK [HFX_RS07590]